Polypeptide chain elongation in Gordonia neofelifaecis NRRL B-59395

Class: Protein biosynthesis. Proteins placed by automatic annotation (unreviewed entries).

Other members. Genes: efp (SCNU_04376, F1YG92)
